Acyl-CoA synthetase pathway

Organism: Phyllostachys edulis
Source: Plant Reactome R-PED-1119623

Inferred computationally, by protein orthology, from the curated rice pathway; names of forms and residue numbers follow that pathway's proteins.

Part of: Fatty acid and lipid metabolism

Steps:

Reaction 1: a fatty acid+coenzyme A+ATP->a fatty acyl CoA+diphosphate+AMP
Inputs: a fatty acid + CoA-SH + ATP
Outputs: FACoA + PPi + AMP
Takes place in: cytosol
Catalyst: Homologues of Long-chain-fatty-acid--CoA ligase (LOC_OS12G07110.1), long-chain fatty acid-CoA ligase activity (EC 6.2.1.3)
Where:
  a fatty acid = fatty acid
  CoA-SH = coenzyme A(4-)
  FACoA = fatty acyl-CoA(4-)
  Homologues of Long-chain-fatty-acid--CoA ligase (LOC_OS12G07110.1) = any of PH01000660G0090, PH01001083G0150, PH01000925G0470, PH01001222G0200

Members (4): PH01000660G0090, PH01000925G0470, PH01001083G0150, PH01001222G0200